L-phenylalanine degradation in Liparis tanakae

Class: Amino-acid degradation. Proteins placed by automatic annotation (unreviewed entries).

Sub-pathway: acetoacetate and fumarate from L-phenylalanine
Step 5 of 6: maleylacetoacetate isomerase (EC 5.2.1.2); glutathione transferase (EC 2.5.1.18). Genes: Gstz1 (EYF80_032894, A0A4Z2GWF4)
  4-maleylacetoacetate = 4-fumarylacetoacetate [RHEA:14817]
  RX + glutathione = an S-substituted glutathione + a halide anion + H(+) [RHEA:16437]
Step 6 of 6: fumarylacetoacetase (EC 3.7.1.2). Genes: FAH (EYF80_052773, A0A4Z2F787)
  4-fumarylacetoacetate + H2O = acetoacetate + fumarate + H(+) [RHEA:10244]

Not placed at a step:
Other members. Genes: HGD (EYF80_000928, A0A4Z2JFK9)
